phaeogem Hapterophycus canaliculatus MALE: L-phenylalanine degradation III
Organism: Hapterophycus canaliculatus
3 reactions and 33 genes.

1. L-Phenylalanine(L-histidine):pyruvate aminotransferase (2.6.1.58-RXN)
   L-phenylalanine + pyruvate <-> 3-phenyl-2-oxopropanoate + L-alanine  (cytosol)
   Genes: H_canaliculatus_M_contigs1985_2_1 and H_canaliculatus_M_contigs48532_1_1

2. L-Phenylalanine:2-oxoglutarate aminotransferase (RXN-10814)
   L-phenylalanine + 2-oxoglutarate <-> 3-phenyl-2-oxopropanoate + L-glutamate  (cytosol)
   Genes: (H_canaliculatus_M_contigs15000_1_1) or (H_canaliculatus_M_contigs267_2_1) or (H_canaliculatus_M_contigs58251_1_1 and H_canaliculatus_M_contigs23258_1_3) or (H_canaliculatus_M_contigs11653_1_1) or (H_canaliculatus_M_contigs15000_1_1 and H_canaliculatus_M_contigs32490_1_1) or (H_canaliculatus_M_contigs32490_1_1) or (H_canaliculatus_M_contigs29089_1_2 and H_canaliculatus_M_contigs51285_1_1 and H_canaliculatus_M_contigs58251_1_1 and H_canaliculatus_M_contigs11653_1_1 and H_canaliculatus_M_contigs23258_1_3) or (H_canaliculatus_M_contigs40585_1_1) or (H_canaliculatus_M_contigs34303_1_1 and H_canaliculatus_M_contigs5821_3_1 and H_canaliculatus_M_contigs69448_1_1 and H_canaliculatus_M_contigs12632_1_1) or (H_canaliculatus_M_contigs57067_1_1)

3. Phenylethylalcohol:NAD+ oxidoreductase (RXN-7700)
   2-phenylethanol + NAD+ <-> H+ + phenylacetaldehyde + NADH  (cytosol)
   Genes: (H_canaliculatus_M_contigs28663_1_1) or (H_canaliculatus_M_contigs6978_2_1 and H_canaliculatus_M_contigs20162_1_1 and H_canaliculatus_M_contigs1992_1_1) or (H_canaliculatus_M_contigs8631_1_1) or (H_canaliculatus_M_contigs22592_1_2) or (H_canaliculatus_M_contigs1992_1_1) or (H_canaliculatus_M_contigs20162_1_1) or (H_canaliculatus_M_contigs6870_1_1 and H_canaliculatus_M_contigs27233_1_1) or (H_canaliculatus_M_contigs16118_1_1) or (H_canaliculatus_M_contigs31364_1_1) or (H_canaliculatus_M_contigs443_1_1) or (H_canaliculatus_M_contigs18084_1_1) or (H_canaliculatus_M_contigs6870_1_1) or (H_canaliculatus_M_contigs27233_1_1) or (H_canaliculatus_M_contigs40404_1_1) or (H_canaliculatus_M_contigs66230_1_1) or (H_canaliculatus_M_contigs5152_1_1 and H_canaliculatus_M_contigs8631_1_1) or (H_canaliculatus_M_contigs6978_2_1) or (H_canaliculatus_M_contigs65872_1_1) or (H_canaliculatus_M_contigs6870_1_1 and H_canaliculatus_M_contigs65872_1_1 and H_canaliculatus_M_contigs27233_1_1) or (H_canaliculatus_M_contigs16118_1_1 and H_canaliculatus_M_contigs5152_1_1 and H_canaliculatus_M_contigs8631_1_1) or (H_canaliculatus_M_contigs75203_1_1)

Genes: H_canaliculatus_M_contigs1985_2_1, H_canaliculatus_M_contigs48532_1_1, H_canaliculatus_M_contigs15000_1_1, H_canaliculatus_M_contigs267_2_1, H_canaliculatus_M_contigs58251_1_1, H_canaliculatus_M_contigs23258_1_3, H_canaliculatus_M_contigs11653_1_1, H_canaliculatus_M_contigs32490_1_1, H_canaliculatus_M_contigs29089_1_2, H_canaliculatus_M_contigs51285_1_1, H_canaliculatus_M_contigs40585_1_1, H_canaliculatus_M_contigs34303_1_1, H_canaliculatus_M_contigs5821_3_1, H_canaliculatus_M_contigs69448_1_1, H_canaliculatus_M_contigs12632_1_1, H_canaliculatus_M_contigs57067_1_1, H_canaliculatus_M_contigs28663_1_1, H_canaliculatus_M_contigs6978_2_1, H_canaliculatus_M_contigs20162_1_1, H_canaliculatus_M_contigs1992_1_1, H_canaliculatus_M_contigs8631_1_1, H_canaliculatus_M_contigs22592_1_2, H_canaliculatus_M_contigs6870_1_1, H_canaliculatus_M_contigs27233_1_1, H_canaliculatus_M_contigs16118_1_1, H_canaliculatus_M_contigs31364_1_1, H_canaliculatus_M_contigs443_1_1, H_canaliculatus_M_contigs18084_1_1, H_canaliculatus_M_contigs40404_1_1, H_canaliculatus_M_contigs66230_1_1, H_canaliculatus_M_contigs5152_1_1, H_canaliculatus_M_contigs65872_1_1, H_canaliculatus_M_contigs75203_1_1